# Mycolic acid biosynthesis - Cohnella abietis
KEGG pathway cohn00074
Organism: Cohnella abietis (Prokaryotes > Bacteria > Bacilli > Cohnella)
Derived from the reference map by orthology, which does not show that the pathway is active here.
Class: Metabolism > Lipid metabolism

Reactions:
  Malonyl-CoA + Acyl-carrier protein => Malonyl-[acyl-carrier protein]. Malonyl-CoA + Acyl-carrier protein <=> CoA + Malonyl-[acyl-carrier protein] (R01626, EC 2.3.1.39). Catalysed by [acyl-carrier-protein] S-malonyltransferase: fabD (KCTCHS21_38810).
  Apo-[acyl-carrier protein] => Acyl-carrier protein. CoA + Apo-[acyl-carrier protein] <=> Adenosine 3',5'-bisphosphate + Acyl-carrier protein (R01625, EC 2.7.8.7). Catalysed by holo-[acyl-carrier protein] synthase: acpS (KCTCHS21_51740).

Other genes on the map:
  acpP (KCTCHS21_38790): acyl carrier protein [K02078]
